Terpenoid backbone biosynthesis - Xiphias gladius (swordfish)
KEGG pathway xgl00900
Organism: Xiphias gladius (swordfish) (Eukaryotes > Animals > Fishes > other Teleostei)
Derived from the reference map by orthology, which does not show that the pathway is active here.
Class: Metabolism > Metabolism of terpenoids and polyketides

C5 isoprenoid biosynthesis, mevalonate pathway (module M00095, complete in this genome)
Step 1: Acetyl-CoA <=> Acetoacetyl-CoA. 2 Acetyl-CoA <=> CoA + Acetoacetyl-CoA (R00238, EC 2.3.1.9). Catalysed by acetyl-CoA C-acetyltransferase: acat2 (120789026), acat1 (120802394).
Step 2: Acetoacetyl-CoA + Acetyl-CoA => (S)-3-Hydroxy-3-methylglutaryl-CoA. (S)-3-Hydroxy-3-methylglutaryl-CoA + CoA <=> Acetyl-CoA + H2O + Acetoacetyl-CoA (R01978, EC 2.3.3.10). Catalysed by hydroxymethylglutaryl-CoA synthase: hmgcs1 (120806297).
Step 3: (S)-3-Hydroxy-3-methylglutaryl-CoA => (R)-Mevalonate. (R)-Mevalonate + CoA + 2 NADP+ <=> (S)-3-Hydroxy-3-methylglutaryl-CoA + 2 NADPH + 2 H+ (R02082, EC 1.1.1.34). Catalysed by hydroxymethylglutaryl-CoA reductase (NADPH): hmgcra (120805848), 120806513.
Step 4: (R)-Mevalonate => (R)-5-Phosphomevalonate. ATP + (R)-Mevalonate <=> ADP + (R)-5-Phosphomevalonate (R02245, EC 2.7.1.36). Catalysed by mevalonate kinase: mvk (120805802).
Step 5: (R)-5-Phosphomevalonate => (R)-5-Diphosphomevalonate. ATP + (R)-5-Phosphomevalonate <=> ADP + (R)-5-Diphosphomevalonate (R03245, EC 2.7.4.2). Catalysed by phosphomevalonate kinase: pmvk (120784412).
Step 6: (R)-5-Diphosphomevalonate => Isopentenyl diphosphate. ATP + (R)-5-Diphosphomevalonate <=> ADP + Orthophosphate + Isopentenyl diphosphate + CO2 (R01121, EC 4.1.1.33). Catalysed by diphosphomevalonate decarboxylase: mvda (120798715).
Step 7: Isopentenyl diphosphate <=> Dimethylallyl diphosphate (R01123, EC 5.3.3.2). Catalysed by isopentenyl-diphosphate Delta-isomerase: idi1 (120789824).

C10-C20 isoprenoid biosynthesis, non-plant eukaryotes (module M00367, complete in this genome)
Step 1: Dimethylallyl diphosphate + Isopentenyl diphosphate => Geranyl diphosphate. Dimethylallyl diphosphate + Isopentenyl diphosphate <=> Diphosphate + Geranyl diphosphate (R01658, EC 2.5.1.1). Catalysed by farnesyl diphosphate synthase: fdps (120784751); geranylgeranyl diphosphate synthase, type III: ggps1 (120796249).
Step 2: Geranyl diphosphate + Isopentenyl diphosphate => trans,trans-Farnesyl diphosphate. Geranyl diphosphate + Isopentenyl diphosphate <=> Diphosphate + trans,trans-Farnesyl diphosphate (R02003, EC 2.5.1.10). Catalysed by farnesyl diphosphate synthase: fdps; geranylgeranyl diphosphate synthase, type III: ggps1.
Step 3: trans,trans-Farnesyl diphosphate + Isopentenyl diphosphate => Geranylgeranyl diphosphate. trans,trans-Farnesyl diphosphate + Isopentenyl diphosphate <=> Diphosphate + Geranylgeranyl diphosphate (R02061, EC 2.5.1.29). Catalysed by geranylgeranyl diphosphate synthase, type III: ggps1.

Further reactions
trans,trans-Farnesyl diphosphate => ditrans,polycis-Polyprenyl diphosphate. trans,trans-Farnesyl diphosphate + n Isopentenyl diphosphate <=> ditrans,polycis-Polyprenyl diphosphate + n Diphosphate (R05556, EC 2.5.1.87). Catalysed by ditrans,polycis-polyprenyl diphosphate synthase: dhdds (120783603); dehydrodolichyl diphosphate syntase complex subunit NUS1: nus1 (120788698).
trans,trans-Farnesyl diphosphate => all-trans-Decaprenyl diphosphate. trans,trans-Farnesyl diphosphate + 7 Isopentenyl diphosphate <=> all-trans-Decaprenyl diphosphate + 7 Diphosphate (R09249, EC 2.5.1.91). Catalysed by decaprenyl-diphosphate synthase subunit 1: pdss1 (120789709); decaprenyl-diphosphate synthase subunit 2: pdss2 (120795954).
trans,trans-Farnesyl diphosphate => S-Farnesyl protein. trans,trans-Farnesyl diphosphate + Protein-cysteine <=> S-Farnesyl protein + Diphosphate (R09844, EC 2.5.1.58). Catalysed by protein farnesyltransferase subunit beta: fntb (120789417); protein farnesyltransferase/geranylgeranyltransferase type-1 subunit alpha: fnta (120784877).
S-Farnesyl protein => Protein C-terminal S-farnesyl-L-cysteine. S-Farnesyl protein + H2O <=> Protein C-terminal S-farnesyl-L-cysteine + Peptide (R09845, EC 3.4.24.84). Catalysed by STE24 endopeptidase: zmpste24 (120795871); intramembrane prenyl-peptidase: rce1a (120797178).
Protein C-terminal S-farnesyl-L-cysteine => Protein C-terminal S-farnesyl-L-cysteine methyl ester. S-Adenosyl-L-methionine + Protein C-terminal S-farnesyl-L-cysteine <=> S-Adenosyl-L-homocysteine + Protein C-terminal S-farnesyl-L-cysteine methyl ester (R04496, EC 2.1.1.100). Catalysed by protein-S-isoprenylcysteine O-methyltransferase: icmt (120804059).
Farnesylcysteine => 2-trans,6-trans-Farnesal. Farnesylcysteine + Oxygen + H2O <=> 2-trans,6-trans-Farnesal + L-Cysteine + Hydrogen peroxide (R09562, EC 1.8.3.5, 1.8.3.6). Catalysed by prenylcysteine oxidase / farnesylcysteine lyase: pcyox1 (120806268).

Modules complete in this genome
C10-C20 isoprenoid biosynthesis, non-plant eukaryotes (M00367)
C5 isoprenoid biosynthesis, mevalonate pathway (M00095)
